L-arginine biosynthesis in Roseateles asaccharophilus

Class: Amino-acid biosynthesis. Proteins placed by automatic annotation (unreviewed entries).

Sub-pathway: N(2)-acetyl-L-ornithine from L-glutamate
Step 1 of 4: amino-acid N-acetyltransferase (EC 2.3.1.1). Genes: argA (DFR39_102166, A0A4R6N982)
  L-glutamate + acetyl-CoA = N-acetyl-L-glutamate + CoA + H(+) [RHEA:24292]
Step 1 of 4: amino-acid N-acetyltransferase (EC 2.3.1.1); glutamate N-acetyltransferase (EC 2.3.1.35). Genes: argJ (DFR39_103183, A0A4R6N769)
  L-glutamate + acetyl-CoA = N-acetyl-L-glutamate + CoA + H(+) [RHEA:24292]
  N(2)-acetyl-L-ornithine + L-glutamate = N-acetyl-L-glutamate + L-ornithine [RHEA:15349]
Step 2 of 4: acetylglutamate kinase (EC 2.7.2.8). Genes: argB (DFR39_103212, A0A4R6N8E6)
  N-acetyl-L-glutamate + ATP = N-acetyl-L-glutamyl 5-phosphate + ADP [RHEA:14629]
Step 3 of 4: N-acetyl-gamma-glutamyl-phosphate reductase (EC 1.2.1.38). Genes: argC (DFR39_101413, A0A4R6NAY6)
  N-acetyl-L-glutamate 5-semialdehyde + phosphate + NADP(+) = N-acetyl-L-glutamyl 5-phosphate + NADPH + H(+) [RHEA:21588]
Step 4 of 4: acetylornithine transaminase (EC 2.6.1.11). Genes: argD (DFR39_108145, A0A4R6N0M6)
  N(2)-acetyl-L-ornithine + 2-oxoglutarate = N-acetyl-L-glutamate 5-semialdehyde + L-glutamate [RHEA:18049]

Sub-pathway: carbamoyl phosphate from bicarbonate
Step 1 of 1: carbamoyl-phosphate synthase (glutamine-hydrolyzing) (EC 6.3.5.5). Genes: carA (DFR39_102530, A0A4R6NAF8)
  hydrogencarbonate + L-glutamine + 2 ATP + H2O = carbamoyl phosphate + L-glutamate + 2 ADP + phosphate + 2 H(+) [RHEA:18633]
  L-glutamine + H2O = L-glutamate + NH4(+) [RHEA:15889]
Step 1 of 1: carbamoyl-phosphate synthase (glutamine-hydrolyzing) (EC 6.3.5.5); carbamoyl-phosphate synthase (ammonia) (EC 6.3.4.16). Genes: carB (DFR39_102531, A0A4R6NA18)
  hydrogencarbonate + L-glutamine + 2 ATP + H2O = carbamoyl phosphate + L-glutamate + 2 ADP + phosphate + 2 H(+) [RHEA:18633]
  hydrogencarbonate + NH4(+) + 2 ATP = carbamoyl phosphate + 2 ADP + phosphate + 2 H(+) [RHEA:18029]

Sub-pathway: L-arginine from L-ornithine and carbamoyl phosphate
Step 1 of 3: ornithine carbamoyltransferase (EC 2.1.3.3). Genes: DFR39_108144 (A0A4R6MW18)
  carbamoyl phosphate + L-ornithine = L-citrulline + phosphate + H(+) [RHEA:19513]
Step 2 of 3: argininosuccinate synthase (EC 6.3.4.5). Genes: argG (DFR39_101326, A0A4R6NA90)
  L-citrulline + L-aspartate + ATP = 2-(N(omega)-L-arginino)succinate + AMP + diphosphate + H(+) [RHEA:10932]
Step 3 of 3: argininosuccinate lyase (EC 4.3.2.1). Genes: argH (DFR39_106122, A0A4V3CJ24)
  2-(N(omega)-L-arginino)succinate = fumarate + L-arginine [RHEA:24020]
